Organism: Salvia bowleyana
Source: MapMan bin assignment (PLAZA 5.0)

Genes assigned to this bin (2):
- SalBow5G1700
- SalBow5G3937

MapMan bin: Cell cycle organisation > DNA replication > preinitiation > MCM replicative DNA helicase complex > associated component ETG1
Identifier: 13.2.1.2.7
Parent bin: Cell cycle organisation > DNA replication > preinitiation > MCM replicative DNA helicase complex
